Glycolysis in Flavimobilis soli

Class: Carbohydrate degradation. Proteins placed by automatic annotation (unreviewed entries).

Sub-pathway: D-glyceraldehyde 3-phosphate and glycerone phosphate from D-glucose
Step 2 of 4: glucose-6-phosphate isomerase (EC 5.3.1.9). Genes: pgi (ATL41_0819, A0A2A9ED17)
  alpha-D-glucose 6-phosphate = beta-D-fructose 6-phosphate [RHEA:11816]
Step 3 of 4: diphosphate--fructose-6-phosphate 1-phosphotransferase (EC 2.7.1.90). Genes: pfp (ATL41_0151, A0A2A9EA57)
  beta-D-fructose 6-phosphate + diphosphate = beta-D-fructose 1,6-bisphosphate + phosphate + H(+) [RHEA:13613]
Step 3 of 4: 6-phosphofructokinase (EC 2.7.1.11). Genes: pfkA (ATL41_0417, A0A2A9EBT2)
  beta-D-fructose 6-phosphate + ATP = beta-D-fructose 1,6-bisphosphate + ADP + H(+) [RHEA:16109]
Step 4 of 4: fructose-bisphosphate aldolase (EC 4.1.2.13). Genes: ATL41_1845 (A0A2A9EDG7)
  beta-D-fructose 1,6-bisphosphate = D-glyceraldehyde 3-phosphate + dihydroxyacetone phosphate [RHEA:14729]

Sub-pathway: D-glyceraldehyde 3-phosphate from glycerone phosphate
Step 1 of 1: triose-phosphate isomerase (EC 5.3.1.1). Genes: tpiA (ATL41_0401, A0A2A9EAM9)
  D-glyceraldehyde 3-phosphate = dihydroxyacetone phosphate [RHEA:18585]

Sub-pathway: pyruvate from D-glyceraldehyde 3-phosphate
Step 2 of 5: phosphoglycerate kinase (EC 2.7.2.3). Genes: pgk (ATL41_0402, A0A2A9E9G3)
  (2R)-3-phosphoglycerate + ATP = (2R)-3-phospho-glyceroyl phosphate + ADP [RHEA:14801]
Step 3 of 5: phosphoglycerate mutase (2,3-diphosphoglycerate-dependent) (EC 5.4.2.11); phosphoglycerate mutase (2,3-diphosphoglycerate-independent) (EC 5.4.2.12). Genes: gpmA (ATL41_2091, A0A2A9EEJ5)
  (2R)-2-phosphoglycerate = (2R)-3-phosphoglycerate [RHEA:15901]
Step 4 of 5: phosphopyruvate hydratase (EC 4.2.1.11). Genes: eno (ATL41_2283, A0A2A9EEP1)
  (2R)-2-phosphoglycerate = phosphoenolpyruvate + H2O [RHEA:10164]
Step 5 of 5: pyruvate kinase (EC 2.7.1.40). Genes: ATL41_0424 (A0A2A9E9U0)
  pyruvate + ATP = phosphoenolpyruvate + ADP + H(+) [RHEA:18157]
